Isopentenyl diphosphate biosynthesis via mevalonate pathway in Lepidothrix coronata

Class: Isoprenoid biosynthesis. Proteins placed by automatic annotation (unreviewed entries).

Sub-pathway: isopentenyl diphosphate from (R)-mevalonate
Step 1 of 3: mevalonate kinase (EC 2.7.1.36). Genes: MVK (A0A6J0H5S2)
  (R)-mevalonate + ATP = (R)-5-phosphomevalonate + ADP + H(+) [RHEA:17065]
Step 2 of 3: phosphomevalonate kinase (EC 2.7.4.2). Genes: LOC108509515 (A0A6J0J6A6)
  (R)-5-phosphomevalonate + ATP = (R)-5-diphosphomevalonate + ADP [RHEA:16341]
